Organism: Shimia haliotis. Proteins placed by automatic annotation (unreviewed entries).

Sub-pathway: nicotinate D-ribonucleotide from nicotinate
Step 1 of 1: nicotinate phosphoribosyltransferase (EC 6.3.4.21). Genes: pncB (SAMN04488036_103119, A0A1I4DG80)
  5-phospho-alpha-D-ribose 1-diphosphate + nicotinate + ATP + H2O = nicotinate beta-D-ribonucleotide + ADP + phosphate + diphosphate [RHEA:36163]

Sub-pathway: deamido-NAD(+) from nicotinate D-ribonucleotide
Step 1 of 1: nicotinate-nucleotide adenylyltransferase (EC 2.7.7.18). Genes: nadD (SAMN04488036_102513, A0A1I4CWT7)
  nicotinate beta-D-ribonucleotide + ATP + H(+) = deamido-NAD(+) + diphosphate [RHEA:22860]

Sub-pathway: NAD(+) from deamido-NAD(+) (L-Gln route)
Step 1 of 1: NAD(+) synthase (glutamine-hydrolyzing) (EC 6.3.5.1). Genes: nadE (SAMN04488036_102547, A0A1I4CVW6)
  deamido-NAD(+) + L-glutamine + ATP + H2O = L-glutamate + AMP + diphosphate + NAD(+) + H(+) [RHEA:24384]

Sub-pathway: quinolinate from L-kynurenine
Step 2 of 3: kynureninase (EC 3.7.1.3). Genes: SAMN04488036_10149 (A0A1I3ZY16)
  3-hydroxy-L-kynurenine + H2O = 3-hydroxyanthranilate + L-alanine + H(+) [RHEA:25143]
  L-kynurenine + H2O = anthranilate + L-alanine + H(+) [RHEA:16813]

Pathway: NAD(+) biosynthesis (cofactor biosynthesis) in Shimia haliotis.
